Organism: Rattus norvegicus (translated from human by orthology)
Evidence: text mining, prediction, high-throughput screens or automatic expansion of pathway diagrams; not curated as such by hand

Text-mined or predicted regulation:
Tbx6 (T-box transcription factor TBX6) induces transcription of [this gene product] [ExTRI, GEREDB; PMID 16505380, 18849530, 20346937]
Transcription factors without a cited paper, each regulates transcription of [this gene product]: A0A8I5ZMQ8, E2f4, Egr1, Esr1, Foxa1, Gata2, Gata3, Hnf4a, Tfap2c [PAZAR, DoRothEA confidence D]; A6JCE7, A6JL80, Hinfp, Mbd3, Nfkb1, Snapc4 [ReMap, DoRothEA confidence D]

Target: A6JC71
Identifier: A6JC71